Organism: Bradyrhizobium amphicarpaeae. Proteins placed by automatic annotation (unreviewed entries).

Sub-pathway: N-formimidoyl-L-glutamate from L-histidine
Step 1 of 3: histidine ammonia-lyase (EC 4.3.1.3). Genes: hutH (CIT40_23375, A0A2U8PYS2)
  L-histidine = trans-urocanate + NH4(+) [RHEA:21232]
Step 2 of 3: urocanate hydratase (EC 4.2.1.49). Genes: hutU (CIT40_23370, A0A2U8PY25)
  4-imidazolone-5-propanoate = trans-urocanate + H2O [RHEA:13101]
Step 3 of 3: imidazolonepropionase (EC 3.5.2.7). Genes: hutI (CIT40_23380, A0A2U8Q696)
  4-imidazolone-5-propanoate + H2O = N-formimidoyl-L-glutamate [RHEA:23660]

Pathway: L-histidine degradation into L-glutamate (amino-acid degradation) in Bradyrhizobium amphicarpaeae.
